Pathway: Methane metabolism - Corynebacterium humireducens
KEGG pathway chm00680
Organism: Corynebacterium humireducens (Prokaryotes > Bacteria > Actinomycetota > Corynebacterium)
Derived from the reference map by orthology, which does not show that the pathway is active here.
Class: Metabolism > Energy metabolism

Methane is metabolized principally by methanotrophs and methanogens in the global carbon cycle. Methanotrophs consume methane as the only source of carbon, while methanogens produce methane as a metabolic byproduct. Methylotrophs, which are microorganisms that can obtain energy for growth by oxidizing one-carbon compounds, such as methanol and methane, are situated between methanotrophs and methanogens. Methanogens can obtain energy for growth by converting a limited number of substrates to methane under anaerobic conditions. Three types of methanogenic pathways are known: CO2 to methane, methanol to methane, and acetate to methane. Methanogens use 2-mercaptoethanesulfonate (CoM; coenzyme M) as the terminal methyl carrier in methanogenesis and have four enzymes for CoM biosynthesis. Coenzyme B-Coenzyme M heterodisulfide reductase (Hdr), requiring for the final reaction steps of methanogenic pathway, is divided into two types: cytoplasmic HdrABC in most methanogens and membrane-bound HdrED in Methanosarcina species. In methanotrophs and methyltrophs methane is oxidized to form formaldehyde, which is at the diverging point for further oxidation to CO2 for energy source and assimilation for biosynthesis. There are three pathways that convert formaldehyde to C2 or C3 compounds: serine pathway, ribulose monophosphate pathway, and xylulose monophosphate pathway. The first two pathways are found in prokaryotes and the third is found in yeast. As a special case of methylotrophs, various amines can be used as carbon sources in trimethylamine metabolism.

Serine biosynthesis, glycerate-3P => serine (module M00020, complete in this genome)
(1) 3-Phospho-D-glycerate => 3-Phosphonooxypyruvate. 3-Phospho-D-glycerate + NAD+ <=> 3-Phosphonooxypyruvate + NADH + H+ (R01513, EC 1.1.1.95). Catalysed by D-3-phosphoglycerate dehydrogenase / 2-oxoglutarate reductase: B842_05760.
(2) 3-Phosphonooxypyruvate => O-Phospho-L-serine. O-Phospho-L-serine + 2-Oxoglutarate <=> 3-Phosphonooxypyruvate + L-Glutamate (R04173, EC 2.6.1.52). Catalysed by phosphoserine aminotransferase: B842_03170.
(3) O-Phospho-L-serine => L-Serine. O-Phospho-L-serine + H2O <=> L-Serine + Orthophosphate (R00582, EC 3.1.3.3). Catalysed by phosphoserine phosphatase: B842_10585.

Formaldehyde assimilation, ribulose monophosphate pathway (module M00345, partly present)
(1) D-Ribulose 5-phosphate + Formaldehyde => D-arabino-Hex-3-ulose 6-phosphate. Reaction R05338. No gene is listed for this step.
(2) D-arabino-Hex-3-ulose 6-phosphate => D-Fructose 6-phosphate. Reaction R05339. No gene is listed for this step.
(3) D-Fructose 6-phosphate => D-Fructose 1,6-bisphosphate. ATP + D-Fructose 6-phosphate <=> ADP + D-Fructose 1,6-bisphosphate (R00756, EC 2.7.1.11). Catalysed by ATP-dependent phosphofructokinase / diphosphate-dependent phosphofructokinase: B842_05650.
(4) D-Fructose 1,6-bisphosphate <=> D-Glyceraldehyde 3-phosphate. D-Fructose 1,6-bisphosphate <=> Glycerone phosphate + D-Glyceraldehyde 3-phosphate (R01068, EC 4.1.2.13). Catalysed by fructose-bisphosphate aldolase, class II: B842_11555.

Further reactions
Glycine => L-Serine. 5,10-Methylenetetrahydrofolate + Glycine + H2O <=> Tetrahydrofolate + L-Serine (R00945, EC 2.1.2.1). Catalysed by glycine hydroxymethyltransferase: glyA (B842_04415).
2-Phospho-D-glycerate <=> Phosphoenolpyruvate. 2-Phospho-D-glycerate <=> Phosphoenolpyruvate + H2O (R00658, EC 4.2.1.11). Catalysed by enolase 1/2/3: eno (B842_04305).
Phosphoenolpyruvate => Oxaloacetate. Orthophosphate + Oxaloacetate <=> H2O + Phosphoenolpyruvate + CO2 (R00345, EC 4.1.1.31). Catalysed by phosphoenolpyruvate carboxylase: B842_07020.
Oxaloacetate => (S)-Malate. (S)-Malate + NAD+ <=> Oxaloacetate + NADH + H+ (R00342, EC 1.1.1.37). Catalysed by malate dehydrogenase: B842_10060.
Acetate <=> Acetyl phosphate. ATP + Acetate <=> ADP + Acetyl phosphate (R00315, EC 2.7.2.1). Catalysed by acetate kinase: B842_11500.
Acetyl phosphate <=> Acetyl-CoA. Acetyl-CoA + Orthophosphate <=> CoA + Acetyl phosphate (R00230, EC 2.3.1.8). Catalysed by phosphate acetyltransferase: eutD (B842_11505).
Acetate <=> Acetyl-CoA. ATP + Acetate + CoA <=> AMP + Diphosphate + Acetyl-CoA (R00235, EC 6.2.1.1). Catalysed by acetyl-CoA synthetase: B842_02545.
(2R)-3-Sulfolactate => 3-Sulfopyruvate. (2R)-3-Sulfolactate + NAD+ <=> 3-Sulfopyruvate + NADH + H+ (R07136, EC 1.1.1.37). Catalysed by malate dehydrogenase: B842_10060.
D-Fructose 1,6-bisphosphate => D-Fructose 6-phosphate. D-Fructose 1,6-bisphosphate + H2O <=> D-Fructose 6-phosphate + Orthophosphate (R00762, EC 3.1.3.11). Catalysed by fructose-1,6-bisphosphatase II: glpX (B842_04500).
L-Serine => 5,10-Methylenetetrahydromethanopterin. L-Serine + 5,6,7,8-Tetrahydromethanopterin <=> 5,10-Methylenetetrahydromethanopterin + Glycine + H2O (R09099, EC 2.1.2.1). Catalysed by glycine hydroxymethyltransferase: glyA.
2-Phospho-D-glycerate <=> 3-Phospho-D-glycerate (R01518, EC 5.4.2.11). Catalysed by 2,3-bisphosphoglycerate-dependent phosphoglycerate mutase: gpmA (B842_01365).
Acetyl-CoA => Pyruvate. 2 Reduced ferredoxin + Acetyl-CoA + CO2 + 2 H+ <=> 2 Oxidized ferredoxin + Pyruvate + CoA (R01196, EC 1.2.7.1). Catalysed by pyruvate ferredoxin oxidoreductase alpha subunit: B842_05985; pyruvate ferredoxin oxidoreductase beta subunit: B842_05980; pyruvate ferredoxin oxidoreductase gamma subunit: B842_05990.
Trimethylamine => Trimethylamine N-oxide. Trimethylamine + NADPH + H+ + Oxygen <=> Trimethylamine N-oxide + NADP+ + H2O (R05623, EC 1.14.13.148). Catalysed by trimethylamine monooxygenase: B842_05140.

Compounds on the reference map, across all species
CO2; Pyruvate; Acetyl-CoA; Acetate; Oxaloacetate; Glycine; Glyoxylate; Formate; L-Serine; Formaldehyde; Phosphoenolpyruvate; L-Tyrosine; D-Fructose 6-phosphate; Tetrahydrofolate; Glycerone phosphate; D-Glyceraldehyde 3-phosphate; Methanol; 5,10-Methylenetetrahydrofolate; (S)-Malate; Hydroxypyruvate; Glycerone; 3-Phospho-D-glycerate; D-Ribulose 5-phosphate; Methylamine; Acetyl phosphate; D-Xylulose 5-phosphate; CO; D-Glycerate; 2-Oxoadipate; D-Fructose 1,6-bisphosphate; Tyramine; Dimethylamine; Trimethylamine; Sulfoacetaldehyde; 2-Phospho-D-glycerate; Methanofuran; Coenzyme F420; Formylmethanofuran; O-Phospho-L-serine; S-Formylglutathione; N-Methyl-L-glutamate; Reduced coenzyme F420; Trimethylamine N-oxide; 5,6,7,8-Tetrahydromethanopterin; 5-Formyl-5,6,7,8-tetrahydromethanopterin; Methane; 3-Phosphonooxypyruvate; Coenzyme M; 2-(Methylthio)ethanesulfonate; 5,10-Methenyltetrahydromethanopterin; L-Malyl-CoA; 5,10-Methylenetetrahydromethanopterin; 5-Methyl-5,6,7,8-tetrahydromethanopterin; Coenzyme B; 5-Amino-6-(1-D-ribitylamino)uracil; Coenzyme M 7-mercaptoheptanoylthreonine-phosphate heterodisulfide; 3-Sulfopyruvate; D-arabino-Hex-3-ulose 6-phosphate; (2R)-O-Phospho-3-sulfolactate; (2R)-3-Sulfolactate; S-(Hydroxymethyl)glutathione; (R)-(Homo)2-citrate; 2-Oxopimelate; 2-Oxosuberate; 7-Oxoheptanoic acid; 7-Mercaptoheptanoic acid; 7-Mercaptoheptanoylthreonine; (-)-threo-Iso(homo)2-citrate; (R)-(Homo)3-citrate; (-)-threo-Iso(homo)3-citrate; 5-Methyl-H4SPT; Tetrahydrosarcinapterin; Coenzyme F420-3; Coenzyme F420-1; Coenzyme F420-0; 7,8-Didemethyl-8-hydroxy-5-deazariboflavin; (2S)-Lactyl-2-diphospho-5'-guanosine; (2S)-2-Phospholactate; cis-(Homo)2-aconitate; cis-(Homo)3-aconitate; gamma-Glutamyltyramine; (5-Formylfuran-3-yl)methyl phosphate; [5-(Aminomethyl)furan-3-yl]methyl phosphate; [5-(Aminomethyl)furan-3-yl]methyl diphosphate; (4-{4-[2-(gamma-L-Glutamylamino)ethyl]phenoxymethyl}furan-2-yl)methanamine; 5-Amino-5-(4-hydroxybenzyl)-6-(D-ribitylimino)-5,6-dihydrouracil; Dehydro coenzyme F420-0; Enolpyruvoyl-2-diphospho-5'-guanosine

Modules complete in this genome
Serine biosynthesis, glycerate-3P => serine (M00020)

Related pathways
Glycolysis / Gluconeogenesis; Pentose phosphate pathway; Glycine, serine and threonine metabolism; Lysine biosynthesis; Glyoxylate and dicarboxylate metabolism; Other carbon fixation pathways; Riboflavin metabolism; Folate biosynthesis; Nitrogen metabolism; Sulfur metabolism
